Organism: Candidatus Heimdallarchaeum endolithica, genome GCA_021513715.1 (Asgardarchaeota); 3 of 12 orthologous groups of one pathway present.

- MenH, 2-succinyl-6-hydroxy-2,4-cyclohexadiene-1-carboxylate synthase (COG0596; EC 4.2.99.20): K9W46_00700 (UJG43717.1, 296 aa), K9W46_01345 (UJG43845.1, 250 aa), K9W46_01835 (UJG43937.1, 287 aa), K9W46_03675 (UJG44288.1, 273 aa), K9W46_03900 (UJG44329.1, 309 aa), K9W46_11170 (UJG42925.1, 218 aa)
  5-enolpyruvoyl-6-hydroxy-2-succinyl-cyclohex-3-ene-1-carboxylate = (1R,6R)-6-hydroxy-2-succinyl-cyclohexa-2,4-diene-1-carboxylate + pyruvate
- MenE/FadK, O-succinylbenzoic acid-CoA ligase (COG0318; EC 6.2.1.26): K9W46_00830 (UJG43742.1, 569 aa), K9W46_05525 (UJG44638.1, 526 aa)
  2-succinylbenzoate + ATP + CoA = 2-succinylbenzoyl-CoA + AMP + diphosphate
- MenA, 1,4-dihydroxy-2-naphthoate polyprenyltransferase (COG1575; EC 2.5.1.74): K9W46_05255 (UJG44961.1, 289 aa), K9W46_14065 (UJG43480.1, 350 aa)
  an all-trans-polyprenyl diphosphate + 1,4-dihydroxy-2-naphthoate + H(+) = a 2-demethylmenaquinol + CO2 + diphosphate
Not found in this genome: MenF (COG1169), MenD (COG1165), MenC (COG1441), MenB (COG0447), FadM (COG0824), MqnA (COG1427), Add (COG1816), MtnN (COG0775), MqnD (COG2107)

Pathway or system: Menaquinone biosynthesis.
